One subsystem of AGORA2 Agrobacterium tumefaciens F2, a genome-scale metabolic model of Agrobacterium tumefaciens F2, version 2.01: 3 reactions and 1 gene.

1. salicylate,NADH:oxygen oxidoreductase, EC 1.14.13.1
   4-Hydroxymethylsalicylate + 2 H+ + NADH + O2 -> 4-Hydroxymethylcatechol + CO2 + H2O + NAD+  (cytosol)
   Genes: g.23531.CDS.2006

2. salicylate,NADH:oxygen oxidoreductase, EC 1.14.13.1
   2 H+ + m-Cresotic acid + NADH + O2 -> 4-Methylcatechol + CO2 + H2O + NAD+  (cytosol)
   Genes: g.23531.CDS.2006

3. salicylate,NADH:oxygen oxidoreductase, EC 1.14.13.1
   3-Methylsalicylate + 2 H+ + NADH + O2 -> 3-Methylcatechol + CO2 + H2O + NAD+  (cytosol)
   Genes: g.23531.CDS.2006

Subsystem: Naphthalene degradation